Organism: Manihot esculenta
Source: PlantRegMap (part 1 of 2)
Method: promoter motif matches that lie in conserved elements or pass the FunTFBS conservation filter

Targets with a functional binding site (FunTFBS) (664):
Manes.14G159700 Manes.08G059400 Manes.17G040900 Manes.13G047200 Manes.10G103900 Manes.12G100600 Manes.05G080400 Manes.01G181200 Manes.03G190800 Manes.11G155900 Manes.12G118000 Manes.16G104800 Manes.03G184300 Manes.03G083500 Manes.08G033100 Manes.02G192100 Manes.05G190500 Manes.09G054800 Manes.08G078900 Manes.09G026200 Manes.08G162900 Manes.09G059900 Manes.08G050800 Manes.01G195700 Manes.15G187400
Manes.08G061800 Manes.09G056500 Manes.02G181700 Manes.14G077900 Manes.10G023500 Manes.15G101400 Manes.01G165100 Manes.12G083700 Manes.04G137800 Manes.02G005200 Manes.16G030100 Manes.06G025700 Manes.10G010300 Manes.09G149800 Manes.12G122200 Manes.09G035500 Manes.01G123600 Manes.09G059300 Manes.14G111200 Manes.05G107300 Manes.09G127600 Manes.12G062700 Manes.06G054800 Manes.05G018200 Manes.16G095300
Manes.S074500 Manes.01G050700 Manes.13G038900 Manes.12G064800 Manes.05G187000 Manes.01G182700 Manes.05G130400 Manes.14G050400 Manes.16G105000 Manes.05G011400 Manes.18G028400 Manes.04G123500 Manes.12G096400 Manes.15G142100 Manes.11G072800 Manes.07G097400 Manes.14G016100 Manes.04G058100 Manes.02G118100 Manes.05G099600 Manes.06G144300 Manes.09G167100 Manes.04G058000 Manes.03G131900 Manes.12G043500
Manes.15G162200 Manes.17G035900 Manes.14G087200 Manes.16G032400 Manes.11G088700 Manes.08G004500 Manes.13G125200 Manes.18G024300 Manes.01G050900 Manes.13G144400 Manes.S070600 Manes.01G251800 Manes.01G156100 Manes.06G009900 Manes.13G148300 Manes.06G152300 Manes.03G055000 Manes.07G056800 Manes.17G108600 Manes.12G051100 Manes.14G135500 Manes.09G105200 Manes.02G180300 Manes.15G005400 Manes.02G046300
Manes.06G099800 Manes.S068400 Manes.14G117200 Manes.03G006800 Manes.04G101400 Manes.04G133500 Manes.10G077200 Manes.05G076900 Manes.06G056900 Manes.15G120000 Manes.04G083600 Manes.16G031100 Manes.04G135900 Manes.07G135200 Manes.06G170300 Manes.13G136900 Manes.09G055100 Manes.11G059600 Manes.15G013800 Manes.02G070000 Manes.01G241100 Manes.17G105400 Manes.18G141700 Manes.03G158300 Manes.13G004700
Manes.12G065900 Manes.01G120000 Manes.05G171800 Manes.16G127000 Manes.05G204200 Manes.09G136700 Manes.01G001900 Manes.11G145300 Manes.08G147800 Manes.17G116800 Manes.06G034100 Manes.11G159900 Manes.09G008400 Manes.02G226200 Manes.14G001200 Manes.03G030800 Manes.12G138600 Manes.06G072700 Manes.16G049200 Manes.16G095000 Manes.05G161100 Manes.07G013000 Manes.11G140300 Manes.13G049800 Manes.13G041300
Manes.09G009500 Manes.13G004800 Manes.01G089700 Manes.06G000100 Manes.13G016900 Manes.S067900 Manes.15G094900 Manes.11G002200 Manes.09G185800 Manes.12G107700 Manes.05G082600 Manes.17G076900 Manes.08G166600 Manes.04G065000 Manes.05G188700 Manes.15G120700 Manes.05G145000 Manes.04G062800 Manes.01G066300 Manes.15G177600 Manes.02G089400 Manes.14G100700 Manes.15G066800 Manes.05G125000 Manes.01G073000
Manes.17G071800 Manes.03G055600 Manes.11G014500 Manes.15G189500 Manes.06G102300 Manes.06G129700 Manes.09G137200 Manes.06G133300 Manes.07G120100 Manes.09G157000 Manes.09G181500 Manes.01G111900 Manes.10G009800 Manes.15G158100 Manes.11G002300 Manes.16G087800 Manes.18G023800 Manes.12G051000 Manes.14G001100 Manes.14G011500 Manes.07G110500 Manes.13G094400 Manes.01G179500 Manes.10G030200 Manes.01G266400
Manes.07G116500 Manes.03G011400 Manes.14G148800 Manes.01G158500 Manes.15G113700 Manes.05G051500 Manes.01G121600 Manes.03G130600 Manes.06G081200 Manes.02G153000 Manes.04G149300 Manes.18G012000 Manes.08G024100 Manes.02G053000 Manes.13G020000 Manes.05G108300 Manes.15G021800 Manes.05G014000 Manes.17G081200 Manes.01G018400 Manes.14G068700 Manes.11G034100 Manes.17G082500 Manes.09G020900 Manes.13G040500
Manes.01G082600 Manes.05G092800 Manes.01G254700 Manes.03G065300 Manes.S029200 Manes.03G081000 Manes.05G052000 Manes.09G171900 Manes.06G079600 Manes.04G063100 Manes.01G080600 Manes.01G225800 Manes.05G141900 Manes.12G047700 Manes.16G124200 Manes.01G082500 Manes.04G156300 Manes.07G110400 Manes.18G040600 Manes.14G050500 Manes.11G099300 Manes.10G031000 Manes.S068000 Manes.06G048000 Manes.10G010700
Manes.03G090400 Manes.14G156500 Manes.05G127300 Manes.08G081800 Manes.16G042000 Manes.08G149800 Manes.05G057200 Manes.15G158900 Manes.01G225700 Manes.01G264100 Manes.14G072400 Manes.13G124200 Manes.03G055400 Manes.01G113400 Manes.18G099600 Manes.18G104300 Manes.03G131700 Manes.05G082200 Manes.16G067200 Manes.09G150500 Manes.16G023400 Manes.18G119400 Manes.06G071600 Manes.07G118000 Manes.06G048600
Manes.01G099700 Manes.14G127800 Manes.14G109300 Manes.07G058200 Manes.14G105500 Manes.09G000700 Manes.06G175000 Manes.01G029400 Manes.12G036700 Manes.14G153000 Manes.01G012500 Manes.09G038600 Manes.01G159300 Manes.09G063800 Manes.05G147300 Manes.11G068500 Manes.06G118800 Manes.S053600 Manes.01G054300 Manes.02G135000 Manes.01G156900 Manes.05G198200 Manes.01G056800 Manes.11G065200 Manes.17G065800
Manes.02G025600 Manes.12G141400 Manes.14G109800 Manes.12G066500 Manes.04G033400 Manes.11G040100 Manes.11G097200 Manes.09G046800 Manes.03G105100 Manes.11G037300 Manes.12G064200 Manes.12G017200 Manes.17G042000 Manes.01G218900 Manes.14G058200 Manes.17G017300 Manes.07G099600 Manes.02G131100 Manes.08G079000 Manes.06G123500 Manes.17G109100 Manes.08G069900 Manes.04G066000 Manes.13G022000 Manes.09G148200
Manes.01G056200 Manes.04G110900 Manes.15G004500 Manes.18G098000 Manes.07G119600 Manes.05G191400 Manes.05G003600 Manes.10G019400 Manes.08G174400 Manes.10G086500 Manes.15G091000 Manes.05G142800 Manes.04G047400 Manes.02G198100 Manes.04G026400 Manes.01G232400 Manes.12G043900 Manes.01G019300 Manes.11G159500 Manes.04G150200 Manes.05G044500 Manes.05G154200 Manes.16G051700 Manes.12G029000 Manes.06G130400
Manes.12G018700 Manes.S097400 Manes.13G089100 Manes.05G120200 Manes.08G059300 Manes.08G159400 Manes.07G076100 Manes.S099700 Manes.11G004100 Manes.02G188400 Manes.09G150100 Manes.03G104700 Manes.06G082600 Manes.15G128000 Manes.09G162800 Manes.13G127900 Manes.01G061500 Manes.16G075200 Manes.15G077900 Manes.01G017500 Manes.15G094700 Manes.01G212900 Manes.11G025200 Manes.08G144800 Manes.10G023000
Manes.07G024200 Manes.15G000200 Manes.09G116600 Manes.13G045300 Manes.01G102900 Manes.03G038000 Manes.01G046600 Manes.18G064600 Manes.12G016900 Manes.03G066900 Manes.12G076500 Manes.09G154400 Manes.05G198100 Manes.05G059800 Manes.14G015000 Manes.01G216800 Manes.01G038600 Manes.01G224300 Manes.03G146500 Manes.15G136200 Manes.08G008400 Manes.02G089000 Manes.06G041700 Manes.12G052800 Manes.03G070100
Manes.08G091900 Manes.01G158700 Manes.18G114100 Manes.01G144900 Manes.13G034700 Manes.05G158700 Manes.11G120400 Manes.01G076300 Manes.13G124600 Manes.07G100200 Manes.12G035400 Manes.16G094800 Manes.03G019000 Manes.04G102100 Manes.09G153700 Manes.15G025700 Manes.14G164100 Manes.01G071600 Manes.06G111700 Manes.15G141700 Manes.13G009100 Manes.01G054100 Manes.05G081600 Manes.15G162000 Manes.04G088900
Manes.11G100500 Manes.14G174500 Manes.07G076000 Manes.04G131900 Manes.05G147200 Manes.02G084400 Manes.S013700 Manes.03G091100 Manes.10G033800 Manes.12G110600 Manes.11G006200 Manes.12G092700 Manes.04G028000 Manes.11G065500 Manes.17G123100 Manes.17G093800 Manes.05G146500 Manes.12G044500 Manes.01G171800 Manes.08G014500 Manes.05G026700 Manes.06G174100 Manes.10G007600 Manes.08G020200 Manes.02G129500
Manes.01G224900 Manes.05G190400 Manes.13G054800 Manes.07G054900 Manes.12G098600 Manes.18G143800 Manes.11G033300 Manes.16G130200 Manes.03G180800 Manes.17G077400 Manes.05G107400 Manes.12G118300 Manes.03G208300 Manes.14G098300 Manes.12G112800 Manes.09G020000 Manes.01G169900 Manes.03G136600 Manes.08G013000 Manes.15G017200 Manes.01G211200 Manes.01G147400 Manes.05G143600 Manes.05G152000 Manes.09G082300
Manes.14G044800 Manes.06G008200 Manes.13G014600 Manes.02G004300 Manes.08G031800 Manes.07G130100 Manes.06G070200 Manes.03G072600 Manes.S024900 Manes.17G035200 Manes.02G018200 Manes.13G062400 Manes.01G183800 Manes.10G078400 Manes.02G015400 Manes.05G026100 Manes.06G162100 Manes.01G245800 Manes.02G159600 Manes.05G202300 Manes.S044600 Manes.15G115300 Manes.06G111000 Manes.16G045000 Manes.03G193200
Manes.10G115600 Manes.07G005600 Manes.12G054400 Manes.15G005900 Manes.04G034700 Manes.05G043100 Manes.01G256300 Manes.17G070700 Manes.10G113400 Manes.S086900 Manes.15G038000 Manes.05G085300 Manes.06G123600 Manes.17G035100 Manes.14G053300 Manes.09G009600 Manes.09G127900 Manes.06G082200 Manes.09G145500 Manes.04G163600 Manes.14G116600 Manes.17G066200 Manes.14G121600 Manes.18G018400 Manes.06G118500
Manes.02G196200 Manes.09G031400 Manes.08G159500 Manes.13G040400 Manes.03G030600 Manes.04G156200 Manes.01G255900 Manes.01G084600 Manes.15G081400 Manes.03G075200 Manes.14G116000 Manes.14G070900 Manes.06G044200 Manes.09G117600 Manes.15G085400 Manes.18G076000 Manes.06G049200 Manes.16G021100 Manes.03G073400 Manes.01G192500 Manes.11G133200 Manes.S044000 Manes.03G188100 Manes.14G078500 Manes.18G098200
Manes.13G020800 Manes.02G191100 Manes.04G144900 Manes.09G092700 Manes.S022900 Manes.10G130000 Manes.02G035300 Manes.12G108800 Manes.05G183200 Manes.04G065400 Manes.14G141900 Manes.08G018500 Manes.11G069300 Manes.08G100100 Manes.07G117000 Manes.14G140100 Manes.14G045900 Manes.09G146900 Manes.12G087700 Manes.17G081600 Manes.05G073700 Manes.01G069800 Manes.13G083300 Manes.11G114700 Manes.13G111700
Manes.05G145700 Manes.04G051200 Manes.10G132800 Manes.13G095800 Manes.S087100 Manes.02G002400 Manes.03G043700 Manes.13G042600 Manes.16G122300 Manes.04G152700 Manes.02G139300 Manes.11G004500 Manes.07G067400 Manes.14G051200 Manes.13G043600 Manes.14G069500 Manes.01G265100 Manes.10G037800 Manes.04G113400 Manes.05G028500 Manes.06G071500 Manes.09G074700 Manes.11G162100 Manes.12G155600 Manes.S038500
Manes.10G025600 Manes.12G121600 Manes.15G098600 Manes.17G023800 Manes.13G146800 Manes.11G046600 Manes.05G122600 Manes.01G228700 Manes.16G136100 Manes.16G082300 Manes.02G127500 Manes.11G017000 Manes.07G082400 Manes.07G135600 Manes.02G167300 Manes.16G027700 Manes.S012700 Manes.01G031500 Manes.01G264000 Manes.06G174800 Manes.11G007800 Manes.05G019600 Manes.13G071800 Manes.05G197900 Manes.12G093600
Manes.16G003800 Manes.07G106000 Manes.14G098000 Manes.05G179700 Manes.12G155700 Manes.04G076400 Manes.06G035600 Manes.09G140000 Manes.07G076800 Manes.06G077000 Manes.09G105100 Manes.S074600 Manes.11G086100 Manes.15G060300 Manes.10G048600 Manes.13G094100 Manes.08G102200 Manes.01G176100 Manes.12G048000 Manes.06G059100 Manes.06G064500 Manes.10G128000 Manes.08G170200 Manes.08G137200 Manes.14G013600
Manes.03G200200 Manes.01G007700 Manes.03G138400 Manes.13G035400 Manes.04G101300 Manes.12G131600 Manes.11G078300 Manes.18G074000 Manes.17G058900 Manes.16G060000 Manes.16G098600 Manes.11G125600 Manes.14G005800 Manes.01G119900

Targets with a motif in a conserved element (1900):
Manes.04G083100, Manes.01G044400, Manes.S075300, Manes.15G031500, Manes.18G012400, Manes.18G056900, Manes.10G046000, Manes.06G022300, Manes.09G141900, Manes.02G157600, Manes.06G150200, Manes.03G039300, Manes.S000500, Manes.03G172700, Manes.05G076500, Manes.10G100700, Manes.06G096600, Manes.13G090800, Manes.03G132200, Manes.03G115200, Manes.12G141200, Manes.18G121200, Manes.13G136500, Manes.13G068500, Manes.18G086300,
Manes.18G110200, Manes.01G146700, Manes.07G083800, Manes.17G014600, Manes.07G134600, Manes.13G150600, Manes.15G014600, Manes.05G073900, Manes.14G154900, Manes.01G231300, Manes.16G021400, Manes.16G072700, Manes.13G055900, Manes.18G121000, Manes.16G136300, Manes.03G163600, Manes.09G159600, Manes.13G132100, Manes.05G039000, Manes.04G164900, Manes.09G189100, Manes.16G124400, Manes.08G173800, Manes.01G255000, Manes.15G191300,
Manes.01G140800, Manes.02G019800, Manes.07G020300, Manes.04G003100, Manes.11G125000, Manes.06G170500, Manes.03G124500, Manes.06G050300, Manes.02G027800, Manes.05G148900, Manes.11G155700, Manes.08G007800, Manes.18G102400, Manes.03G002800, Manes.15G027400, Manes.10G002700, Manes.08G172200, Manes.11G085900, Manes.S079700, Manes.02G040400, Manes.06G130500, Manes.05G175800, Manes.11G155400, Manes.17G025000, Manes.04G071400,
Manes.15G180100, Manes.09G092600, Manes.06G105100, Manes.02G052600, Manes.05G202100, Manes.15G157500, Manes.13G149900, Manes.02G144400, Manes.01G056600, Manes.17G089900, Manes.04G023900, Manes.04G090500, Manes.18G078500, Manes.14G130500, Manes.05G193600, Manes.03G185600, Manes.07G012600, Manes.17G074400, Manes.16G026000, Manes.13G075700, Manes.11G012900, Manes.12G136700, Manes.11G137100, Manes.13G096500, Manes.03G039400,
Manes.01G178900, Manes.14G009200, Manes.08G105500, Manes.04G050900, Manes.01G208100, Manes.14G058400, Manes.13G037700, Manes.01G129100, Manes.13G135900, Manes.02G114400, Manes.05G167700, Manes.12G039000, Manes.12G099500, Manes.07G037500, Manes.05G196400, Manes.05G082700, Manes.05G058000, Manes.15G059000, Manes.03G093200, Manes.15G085300, Manes.14G078700, Manes.05G039100, Manes.07G020100, Manes.03G021400, Manes.09G101100,
Manes.10G047500, Manes.17G052800, Manes.07G104600, Manes.01G078700, Manes.11G088500, Manes.03G070900, Manes.17G092400, Manes.16G136900, Manes.05G016300, Manes.02G036900, Manes.13G076900, Manes.06G080000, Manes.13G034600, Manes.18G067300, Manes.17G051100, Manes.12G049600, Manes.15G137100, Manes.06G170900, Manes.07G063900, Manes.07G130000, Manes.09G086300, Manes.02G188200, Manes.14G100300, Manes.01G247400, Manes.S020800,
Manes.11G108100, Manes.15G105100, Manes.02G030400, Manes.03G161900, Manes.09G133400, Manes.09G085800, Manes.07G121900, Manes.17G092100, Manes.10G122100, Manes.15G122100, Manes.05G201300, Manes.13G088300, Manes.16G080500, Manes.05G123400, Manes.18G061100, Manes.15G029300, Manes.03G187700, Manes.06G167000, Manes.13G130300, Manes.06G119000, Manes.05G142900, Manes.03G058800, Manes.03G041500, Manes.09G084600, Manes.13G144300,
Manes.05G048200, Manes.04G009400, Manes.03G027600, Manes.08G036500, Manes.04G157400, Manes.05G040400, Manes.15G005600, Manes.02G027000, Manes.03G129100, Manes.12G087500, Manes.13G085000, Manes.01G012400, Manes.18G058500, Manes.10G130100, Manes.09G119400, Manes.08G011100, Manes.01G057700, Manes.15G028600, Manes.12G115900, Manes.02G020800, Manes.10G020400, Manes.13G037300, Manes.17G010000, Manes.01G224800, Manes.03G196800,
Manes.13G091600, Manes.03G104600, Manes.08G165100, Manes.18G109400, Manes.04G064200, Manes.14G128200, Manes.11G150400, Manes.09G112400, Manes.08G149600, Manes.11G014900, Manes.01G035800, Manes.06G010600, Manes.07G131000, Manes.04G033500, Manes.05G030900, Manes.05G089000, Manes.06G043800, Manes.01G027800, Manes.11G052200, Manes.12G124600, Manes.17G114100, Manes.07G096100, Manes.09G151900, Manes.18G100800, Manes.05G029500,
Manes.11G081600, Manes.03G140100, Manes.01G059600, Manes.06G116000, Manes.04G067000, Manes.S013900, Manes.08G131300, Manes.10G037500, Manes.01G274000, Manes.06G057000, Manes.01G040500, Manes.01G235400, Manes.01G064700, Manes.16G105100, Manes.04G022800, Manes.14G071700, Manes.10G144600, Manes.14G019400, Manes.S081200, Manes.07G028100, Manes.09G161900, Manes.10G041900, Manes.13G008700, Manes.14G143100, Manes.03G046600,
Manes.06G128600, Manes.15G034600, Manes.01G264700, Manes.17G071700, Manes.18G095500, Manes.08G043500, Manes.14G003700, Manes.02G176900, Manes.03G042100, Manes.18G053700, Manes.03G195800, Manes.13G056700, Manes.04G056100, Manes.09G064000, Manes.05G187100, Manes.17G113200, Manes.13G086200, Manes.11G104900, Manes.01G250600, Manes.17G109400, Manes.04G086700, Manes.09G146300, Manes.13G151700, Manes.05G033100, Manes.01G090900,
Manes.08G108200, Manes.06G015900, Manes.07G064800, Manes.01G004300, Manes.14G060100, Manes.14G113800, Manes.10G078000, Manes.13G078400, Manes.S092700, Manes.03G139600, Manes.04G007800, Manes.12G097600, Manes.08G087100, Manes.05G170900, Manes.01G123800, Manes.09G117900, Manes.12G039800, Manes.S071400, Manes.08G057800, Manes.10G073400, Manes.07G131900, Manes.10G105000, Manes.02G192500, Manes.11G021800, Manes.05G058700,
Manes.08G162500, Manes.15G150400, Manes.16G115100, Manes.15G186900, Manes.02G002300, Manes.06G019400, Manes.S051000, Manes.02G178700, Manes.11G049600, Manes.06G163400, Manes.12G082400, Manes.08G008000, Manes.02G227000, Manes.09G105500, Manes.01G133500, Manes.08G158000, Manes.03G182000, Manes.08G123800, Manes.08G044000, Manes.14G042400, Manes.14G073700, Manes.01G028800, Manes.13G002200, Manes.05G191200, Manes.05G036100,
Manes.17G039100, Manes.08G169100, Manes.11G142900, Manes.16G099600, Manes.07G004400, Manes.09G113700, Manes.04G109800, Manes.12G125500, Manes.07G049500, Manes.11G150800, Manes.17G005200, Manes.01G162800, Manes.02G223800, Manes.06G110700, Manes.03G055700, Manes.18G061000, Manes.03G048200, Manes.03G050800, Manes.04G145700, Manes.04G073300, Manes.12G055300, Manes.14G019300, Manes.14G065600, Manes.04G117200, Manes.13G064300,
Manes.15G097600, Manes.02G227200, Manes.08G007700, Manes.15G020400, Manes.04G013600, Manes.13G013900, Manes.03G029600, Manes.15G126700, Manes.16G085200, Manes.S085400, Manes.08G041900, Manes.10G087600, Manes.07G046800, Manes.S103900, Manes.12G034900, Manes.05G076000, Manes.11G104200, Manes.06G100500, Manes.06G096100, Manes.13G041900, Manes.S071700, Manes.13G049500, Manes.11G068800, Manes.07G055600, Manes.15G043000,
Manes.08G002500, Manes.12G089700, Manes.01G258500, Manes.01G176000, Manes.09G130300, Manes.15G050800, Manes.08G057300, Manes.16G042800, Manes.08G149100, Manes.06G050900, Manes.06G170700, Manes.02G184100, Manes.11G027800, Manes.16G028100, Manes.11G016000, Manes.15G003800, Manes.18G006100, Manes.06G164800, Manes.11G000300, Manes.08G045300, Manes.16G135900, Manes.17G044300, Manes.17G072800, Manes.07G035300, Manes.09G133100,
Manes.12G056900, Manes.S098300, Manes.04G082600, Manes.06G052400, Manes.S092600, Manes.05G164600, Manes.08G068500, Manes.18G085500, Manes.13G106800, Manes.13G049300, Manes.18G038600, Manes.11G043300, Manes.12G052400, Manes.09G120200, Manes.15G053000, Manes.17G009100, Manes.08G057600, Manes.07G000800, Manes.02G175000, Manes.06G072200, Manes.17G050300, Manes.17G052500, Manes.01G172800, Manes.01G246300, Manes.14G096200,
Manes.11G122800, Manes.05G101800, Manes.08G075900, Manes.03G165200, Manes.12G037000, Manes.01G239400, Manes.16G074600, Manes.13G132200, Manes.11G022900, Manes.18G075200, Manes.09G110000, Manes.14G072200, Manes.09G062200, Manes.01G273000, Manes.08G063400, Manes.13G108000, Manes.S101700, Manes.16G007000, Manes.05G039800, Manes.10G029100, Manes.05G129000, Manes.13G047100, Manes.15G069200, Manes.11G053600, Manes.18G093600,
Manes.16G070200, Manes.06G159500, Manes.02G120800, Manes.14G077200, Manes.05G012100, Manes.09G173800, Manes.S060800, Manes.14G040400, Manes.04G131500, Manes.09G181000, Manes.01G022100, Manes.08G014000, Manes.11G061200, Manes.16G032300, Manes.18G048300, Manes.03G119500, Manes.07G117200, Manes.03G210600, Manes.11G053300, Manes.S004600, Manes.03G044300, Manes.02G103200, Manes.05G131200, Manes.04G023700, Manes.05G004700,
Manes.05G143800, Manes.04G020200, Manes.10G050300, Manes.12G008000, Manes.16G036300, Manes.06G176700, Manes.01G160800, Manes.04G158000, Manes.13G127800, Manes.13G033200, Manes.09G177100, Manes.13G031900, Manes.05G076400, Manes.14G126300, Manes.03G027300, Manes.14G009100, Manes.14G094000, Manes.02G058700, Manes.09G009100, Manes.12G037500, Manes.02G210000, Manes.09G064200, Manes.13G038000, Manes.05G053100, Manes.02G193400,
Manes.17G044600, Manes.11G142600, Manes.01G058600, Manes.12G074100, Manes.05G186900, Manes.12G041500, Manes.15G085000, Manes.04G083300, Manes.05G062200, Manes.08G003500, Manes.02G051000, Manes.16G120800, Manes.01G263400, Manes.14G143300, Manes.12G007600, Manes.02G037800, Manes.02G090400, Manes.10G100500, Manes.01G105400, Manes.08G056500, Manes.03G157100, Manes.09G061900, Manes.16G042600, Manes.06G141500, Manes.05G153900,
Manes.07G033400, Manes.03G039000, Manes.08G132000, Manes.15G128300, Manes.08G015400, Manes.09G103500, Manes.18G038000, Manes.15G066000, Manes.11G131800, Manes.13G093300, Manes.S093300, Manes.08G102300, Manes.06G031000, Manes.01G201700, Manes.15G002200, Manes.04G104400, Manes.01G053000, Manes.09G063700, Manes.13G141200, Manes.04G060400, Manes.06G135200, Manes.S066300, Manes.08G034700, Manes.14G029100, Manes.03G059200,
Manes.05G023000, Manes.03G139700, Manes.03G058500, Manes.13G005500, Manes.02G124200, Manes.01G123900, Manes.02G097900, Manes.17G046000, Manes.14G045600, Manes.08G134800, Manes.10G041400, Manes.18G096300, Manes.17G057800, Manes.06G170800, Manes.02G034800, Manes.06G096900, Manes.10G057400, Manes.06G047100, Manes.01G137600, Manes.18G025800, Manes.18G087500, Manes.09G032500, Manes.09G177400, Manes.06G056300, Manes.06G071000,
Manes.16G115300, Manes.10G125600, Manes.06G151600, Manes.10G113300, Manes.S010700, Manes.10G015700, Manes.06G099000, Manes.01G078600, Manes.07G040700, Manes.05G063500, Manes.09G116500, Manes.01G102700, Manes.01G130200, Manes.03G005800, Manes.18G136400, Manes.01G104200, Manes.06G051600, Manes.13G059200, Manes.06G097400, Manes.05G058800, Manes.13G114100, Manes.16G034800, Manes.04G141500, Manes.S019300, Manes.04G086300,
Manes.15G053100, Manes.03G046000, Manes.14G138900, Manes.04G158200, Manes.06G159400, Manes.12G016800, Manes.03G018100, Manes.11G131100, Manes.04G001500, Manes.08G071900, Manes.05G153500, Manes.18G099000, Manes.05G042300, Manes.01G183300, Manes.17G074100, Manes.02G189000, Manes.02G143500, Manes.06G065000, Manes.02G166800, Manes.17G016400, Manes.13G080300, Manes.11G073800, Manes.07G100700, Manes.14G050100, Manes.07G106300,
Manes.S033600, Manes.06G133400, Manes.17G041900, Manes.01G170700, Manes.14G004500, Manes.06G023300, Manes.18G004200, Manes.06G052200, Manes.16G046500, Manes.18G055200, Manes.11G143300, Manes.16G042500, Manes.10G135400, Manes.10G034900, Manes.18G042000, Manes.14G155200, Manes.17G042600, Manes.01G174500, Manes.18G069600, Manes.09G179000, Manes.05G203200, Manes.13G048200, Manes.14G069900, Manes.17G007200, Manes.17G064200

Regulon: Manes.02G195200 targets
